MapMan bin: External stimuli response > pathogen > effector-triggered immunity (ETI) network > EDS1-PAD4/SAG101 signalling heterodimers > component EDS1
Species: Triticum turgidum
Database: MapMan bin assignment (PLAZA 5.0)
Identifier: 26.9.2.4.1
Parent bin: External stimuli response > pathogen > effector-triggered immunity (ETI) network > EDS1-PAD4/SAG101 signalling heterodimers

Genes assigned to this bin (2):
- TRITD4Bv1G036960
- TRITD5Bv1G122420
